CMP-3-deoxy-D-manno-octulosonate biosynthesis in Posidoniimonas corsicana

Class: Nucleotide-sugar biosynthesis. Proteins placed by automatic annotation (unreviewed entries).

Sub-pathway: CMP-3-deoxy-D-manno-octulosonate from 3-deoxy-D-manno-octulosonate and CTP
Step 1 of 1: 3-deoxy-manno-octulosonate cytidylyltransferase (EC 2.7.7.38). Genes: kpsU (KOR34_09390, A0A5C5VDM5)
  3-deoxy-alpha-D-manno-oct-2-ulosonate + CTP = CMP-3-deoxy-beta-D-manno-octulosonate + diphosphate [RHEA:23448]
